Bacterial chemotaxis - Pseudomonas beijingensis
KEGG pathway pbej02030
Organism: Pseudomonas beijingensis (Prokaryotes > Bacteria > other Gammaproteobacteria > Pseudomonas)
The steps and any description are KEGG's general ones. This genome's genes are matched to them by orthology.
Only part of this genome's gene assignments is listed here.
Class: Cellular Processes > Cell motility

Interactions and regulation (reference wiring, genes placed by orthology)
  Key: -> activation, -| inhibition, => induced expression, =| repressed expression, --- binding, -+- dissociation, ..> indirect effect, -/- lost interaction, ... state change.
  cheD -> PSH84_05575 [mcp]/PSH84_07075 [mcp]/PSH84_21775 [mcp]
  PSH84_05575 [mcp]/PSH84_07075 [mcp]/PSH84_21775 [mcp] -> PSH84_12640 [cheW]
  cheR -> PSH84_05575 [mcp]/PSH84_07075 [mcp]/PSH84_21775 [mcp] (methylation, inhibition)
  the complex of fliN + fliM ..> motB/motD
  Dipeptide -> PSH84_08970 [dppA]

Genes
  cheR (PSH84_03395): protein-glutamate O-methyltransferase CheR [K00575; EC 2.1.1.80]
  fliM (PSH84_12540): flagellar motor switch protein FliM [K02416]
  fliN (PSH84_12545): flagellar motor switch protein FliN [K02417]
  motB (PSH84_07395): chemotaxis protein MotB [K02557]
  motD (PSH84_12625): chemotaxis protein MotB [K02557]
  PSH84_05575: methyl-accepting chemotaxis protein [K03406]
  PSH84_07075: methyl-accepting chemotaxis protein [K03406]
  PSH84_21775: methyl-accepting chemotaxis protein [K03406]
  PSH84_12640: chemotaxis protein CheW [K03408]
  cheD (PSH84_22295): chemotaxis protein CheD [K03411; EC 3.5.1.44]
  PSH84_03390: chemotaxis protein CheV [K03415]
  PSH84_08970: ABC transporter substrate-binding protein [K12368]
